One subsystem of EMBL GEMs Desulfobulbus elongatus DSM 2908, a genome-scale metabolic model of Desulfobulbus elongatus DSM 2908: 26 reactions and 16 genes.
The model file names no subsystems; reactions are grouped by the subsystem or pathway that their identifiers have in BiGG, VMH, KEGG or MetaCyc, so a group may be only a fragment of its pathway.

reaction | equation | compartment | EC | gene rule | PMID
4-Hydroxybenzoate transport (extracellular) | 4-Hydroxybenzoate [extracellular space] <-> 4-Hydroxybenzoate [periplasm] | several | - | WP_051554020.1 or WP_084312792.1 | -
Adenosine transport via diffusion (extracellular to periplasm) | Adenosine [extracellular space] <-> Adenosine [periplasm] | several | - | - | -
Arsenate transporter (extracellular to periplasm) | Arsenate [extracellular space] <-> Arsenate [periplasm] | several | - | WP_051554020.1 or WP_084312792.1 | -
Butanol transport via diffusion (extracellular to periplasm) | Butanol [extracellular space] <-> Butanol [periplasm] | several | - | WP_051554020.1 or WP_084312792.1 | -
Deoxyadenosine transport via diffusion (extracellular to periplasm) | Deoxyadenosine [extracellular space] <-> Deoxyadenosine [periplasm] | several | - | - | -
Deoxycytidine transport via diffusion (extracellular to periplasm) | Deoxycytidine [extracellular space] <-> Deoxycytidine [periplasm] | several | - | - | -
Fatty acid (dodecanoate) transport via facilitated irreversible diffusion (extracellular to periplasm) | Dodecanoate (n-C12:0) [extracellular space] -> Dodecanoate (n-C12:0) [periplasm] | several | - | WP_028317609.1 | -
Fe-enterobactin transport via ton system (extracellular) | Fe-enterobactin [extracellular space] + H+ [periplasm] -> H+ [cytosol] + Fe-enterobactin [periplasm] | several | - | (WP_028317859.1 and WP_028319101.1 and WP_084312543.1) or (WP_028317859.1 and WP_028317866.1 and WP_028318595.1 and WP_028319205.1) or (WP_028317866.1 and WP_028318595.1 and WP_028319205.1 and WP_084312750.1) or (WP_028318595.1 and WP_028319205.1 and WP_051554217.1 and WP_084312290.1) | -
Guanine transport via diffusion (extracellular to periplasm) | Guanine [extracellular space] <-> Guanine [periplasm] | several | - | WP_051554020.1 or WP_084312792.1 | -
Hexadecanoate transport via facilitated irreversible diffusion (extracellular to periplasm) | Hexadecanoate (n-C16:0) [extracellular space] -> Hexadecanoate (n-C16:0) [periplasm] | several | - | WP_028317609.1 | -
Hexadecenoate transport via facilitated irreversible diffusion (extracellular to periplasm) | Hexadecenoate (n-C16:1) [extracellular space] -> Hexadecenoate (n-C16:1) [periplasm] | several | - | WP_028317609.1 | -
4-hydroxyphenylacetate transport via diffusion (extracellular to periplasm) | 4-Hydroxyphenylacetate [extracellular space] <-> 4-Hydroxyphenylacetate [periplasm] | several | - | - | -
Inosine transport via diffusion (extracellular to periplasm) | Inosine [extracellular space] <-> Inosine [periplasm] | several | - | - | -
KDO(2)-lipid IV A transport via vector (periplasm to extracellular) | KDO(2)-lipid IV(A) [periplasm] -> KDO(2)-lipid IV(A) [extracellular space] | several | - | - | -
Octadecanoate transport via facilitated irreversible diffusion (extracellular to periplasm) | Octadecanoate (n-C18:0) [extracellular space] -> Octadecanoate (n-C18:0) [periplasm] | several | - | WP_028317609.1 | -
Octadecenoate (n-C18:1) transport via facilitated irreversible diffusion (extracellular to periplasm) | Octadecenoate (n-C18:1) [extracellular space] -> Octadecenoate (n-C18:1) [periplasm] | several | - | WP_028317609.1 | -
Oxalate:Formate antiporter (extracellular to periplasm) | Oxalate [extracellular space] <-> Oxalate [periplasm] | several | - | WP_051554020.1 or WP_084312792.1 | -
Salmochelin S4 Fe III transport via ton system extracellular | H+ [periplasm] + Salmochelin-S4-Fe-III [extracellular space] -> H+ [cytosol] + Salmochelin-S4-Fe-III [periplasm] | several | - | (WP_028317859.1 and WP_028317866.1 and WP_028318595.1 and WP_028319205.1) or (WP_028317859.1 and WP_028318595.1 and WP_028319205.1 and WP_084312290.1) or (WP_028317866.1 and WP_028318595.1 and WP_028319205.1 and WP_084312750.1) or (WP_028318595.1 and WP_028319205.1 and WP_084312290.1 and WP_084312750.1) | -
Toluene  outer membrane porin transport | Toluene [extracellular space] <-> Toluene [periplasm] | several | - | WP_051554020.1 or WP_084312792.1 | -
Tetradecanoate transport via facilitated irreversible diffusion (extracellular to periplasm) | Tetradecanoate (n-C14:0) [extracellular space] -> Tetradecanoate (n-C14:0) [periplasm] | several | - | WP_028317609.1 | -
Tetradecenoate transport via facilitated irreversible diffusion (extracellular to periplasm) | Tetradecenoate (n-C14:1) [extracellular space] -> Tetradecenoate (n-C14:1) [periplasm] | several | - | WP_028317609.1 | -
Uridine transport via diffusion (extracellular to periplasm) | Uridine [extracellular space] <-> Uridine [periplasm] | several | - | - | -
Novobiocin transport via diffusion (extracellular to periplasm) | Novobiocin [extracellular space] <-> Novobiocin [periplasm] | several | - | none (spontaneous) | -
Novobiocin transport via TolC system | H+ [periplasm] + Novobiocin [periplasm] -> H+ [cytosol] + Novobiocin [extracellular space] | several | - | (WP_028319023.1 and WP_035216739.1 and WP_051553926.1) or (WP_028319092.1 and WP_035216739.1 and WP_051553926.1) | -
Rifampin transport via diffusion (extracellular to periplasm) | Rifampin [extracellular space] <-> Rifampin [periplasm] | several | - | none (spontaneous) | -
Rifampin transport via TolC system | H+ [periplasm] + Rifampin [periplasm] -> H+ [cytosol] + Rifampin [extracellular space] | several | - | (WP_028319023.1 and WP_035216739.1 and WP_051553926.1) or (WP_028319092.1 and WP_035216739.1 and WP_051553926.1) | -

Subsystem: Transport, Outer Membrane